Nicotinate and nicotinamide metabolism in Caldicellulosiruptor owensensis (strain ATCC 700167 / DSM 13100 / OL)
Subsystem of Path2Models BMID000000141715, a genome-scale metabolic model of Caldicellulosiruptor owensensis (strain ATCC 700167 / DSM 13100 / OL). It holds 13 reactions and 13 genes.
The model assigns no subsystems; reactions are grouped by the KEGG pathway of their KEGG reaction, so a group may be only a fragment of its pathway. Arrows are two-way because the pipeline did not curate directions.

1. L-aspartate:oxygen oxidoreductase (MNXR55085_i), EC 1.4.3.16
   H(+) + hydrogen peroxide + Iminoaspartate <=> dioxygen + L-aspartate(1-)  (intracellular)
   Genes: Calow_1004 or MetaCyc_GHVV_1022_MONOMER

2. L-aspartate:NADP+ oxidoreductase (deaminating) (MNXR60407_i), EC 1.4.1.21
   H(+) + H(+) + Iminoaspartate + NADPH <=> L-aspartate(1-) + NADP(+)  (intracellular)
   Genes: Calow_1004

3. L-aspartate:NAD+ oxidoreductase (deaminating) (MNXR55081_i), EC 1.4.1.21
   H(+) + H(+) + NADH(2-) + Iminoaspartate <=> L-aspartate(1-) + NAD(+)  (intracellular)
   Genes: Calow_1004

4. Deamido-NAD+:L-glutamine amido-ligase (AMP-forming) (MNXR33034_i), EC 6.3.1.5, 6.3.5.1
   H2O + ATP + deamido-NAD(2-) + L-glutamine zwitterion <=> H(+) + diphosphate(3-) + AMP + NAD(+) + L-glutamate  (intracellular)
   Genes: Calow_0159 or MetaCyc_GHVV_160_MONOMER

5. ATP:nicotinamide-nucleotide adenylyltransferase (MNXR3827_i), EC 2.7.7.1, 2.7.7.18
   H(+) + ATP + beta-nicotinamide D-ribonucleotide <=> diphosphate(3-) + NAD(+)  (intracellular)
   Genes: Calow_1041

6. ATP:NAD+ 2'-phosphotransferase (MNXR3759_i), EC 2.7.1.23
   H(+) + NADP(+) + ADP <=> ATP + NAD(+)  (intracellular)
   Genes: Calow_1125 or MetaCyc_GHVV_1143_MONOMER

7. deamido-NAD+:ammonia ligase (AMP-forming) (MNXR3769_i), EC 6.3.1.5, 6.3.5.1
   H(+) + diphosphate(3-) + AMP + NAD(+) <=> NH4(+) + ATP + deamido-NAD(2-)  (intracellular)
   Genes: Calow_0159 or MetaCyc_GHVV_160_MONOMER

8. ATP:nicotinamide-nucleotide adenylyltransferase (MNXR3836_i), EC 2.7.7.1, 2.7.7.18
   H(+) + nicotinate beta-D-ribonucleotide + ATP <=> diphosphate(3-) + deamido-NAD(2-)  (intracellular)
   Genes: Calow_1041 or MetaCyc_GHVV_1059_MONOMER

9. Nicotinate-nucleotide:pyrophosphate phosphoribosyltransferase (carboxylating) (MNXR55770_i), EC 2.4.2.19
   2 H(+) + 5-phosphoribosyl diphosphate + quinolinate(2-) <=> diphosphate(3-) + CO(2) + nicotinate beta-D-ribonucleotide  (intracellular)
   Genes: Calow_1005 or MetaCyc_GHVV_1023_MONOMER

10. NADPH:NAD+ oxidoreductase (MNXR3771_i), EC 1.6.1.1, 1.6.1.2
   NADPH + NAD(+) <=> NADH(2-) + NADP(+)  (intracellular)
   Genes: Calow_1125

11. glycerone phosphate:iminosuccinate alkyltransferase (cyclizing) (MNXR55871_i), EC 2.5.1.72
   Iminoaspartate + glycerone phosphate <=> 2 H2O + quinolinate(2-) + phosphate  (intracellular)
   Genes: Calow_1003 or MetaCyc_GHVV_1021_MONOMER

12. Nicotinate D-ribonucleoside:orthophosphate ribosyltransferase (MNXR3856_i), EC 2.4.2.1
   H(+) + nicotinate + alpha-D-ribose 1-phosphate(2-) <=> beta-D-ribosylnicotinate + phosphate  (intracellular)
   Genes: Calow_1515

13. N-Ribosylnicotinamide:orthophosphate ribosyltransferase (MNXR4360_i), EC 2.4.2.1
   H(+) + nicotinamide + alpha-D-ribose 1-phosphate(2-) <=> beta-nicotinamide D-riboside + phosphate  (intracellular)
   Genes: Calow_1515

Genes: Calow_1004, MetaCyc_GHVV_1022_MONOMER, Calow_1003, MetaCyc_GHVV_1021_MONOMER, Calow_1005, MetaCyc_GHVV_1023_MONOMER, Calow_1515, Calow_1041, MetaCyc_GHVV_1059_MONOMER, Calow_0159, MetaCyc_GHVV_160_MONOMER, Calow_1125, MetaCyc_GHVV_1143_MONOMER